Antifolate resistance - Monodelphis domestica (gray short-tailed opossum)
KEGG pathway mdo01523
Organism: Monodelphis domestica (gray short-tailed opossum) (Eukaryotes > Animals > Mammals > Didelphimorphia)
The steps and any description are KEGG's general ones. This genome's genes are matched to them by orthology.
Class: Human Diseases > Drug resistance: antineoplastic

[Interactions and regulation (reference wiring, genes placed by orthology)]
- BGC 945 inhibits TYMS.
- Plevitrexed (INN) inhibits TYMS.
- Talotrexin ammonium (USAN) inhibits DHFR.
- Trimetrexate (USAN/INN) inhibits DHFR.
- CHUK/IKBKB/IKBKG indirectly activates NFKB1/RELA.
- NFKB1/RELA induces expression of TNF, IL1B and IL6.

[Genes]
- DHFR (100012354): dihydrofolate reductase [K00287; EC 1.5.1.3]
- MTR (100028236): 5-methyltetrahydrofolate-homocysteine methyltransferase [K00548; EC 2.1.1.13]
- TYMS (100013725): thymidylate synthetase [K00560; EC 2.1.1.45]
- SHMT1 (100029356): serine hydroxymethyltransferase 1 [K00600; EC 2.1.2.1]
- ATIC (100012538): 5-aminoimidazole-4-carboxamide ribonucleotide formyltransferase/IMP cyclohydrolase [K00602; EC 2.1.2.3, 3.5.4.10]
- GGH (100029624): gamma-glutamyl hydrolase [K01307; EC 3.4.19.9]
- FPGS (100011859): folylpolyglutamate synthase [K01930; EC 6.3.2.17]
- NFKB1 (100014446): nuclear factor kappa [K02580]
- TNF (100023069): tumor necrosis factor [K03156]
- CHUK (100027952): conserved helix-loop-helix ubiquitous kinase [K04467; EC 2.7.11.10]
- IL1B (100026024): interleukin 1 beta [K04519]
- RELA (100030053): RELA proto-oncogene, NF-kB subunit [K04735]
- IL6 (103104339): interleukin 6 [K05405]
- ABCC1 (100023220): ATP binding cassette subfamily [K05665; EC 7.6.2.3]
- ABCC2 (100020524): ATP binding cassette subfamily [K05666]
- ABCC3 (100025592): canalicular multispecific organic anion transporter 2 [K05667]
- ABCC5 (100011713): ATP binding cassette subfamily [K05668]
- ABCC4 (100027089): ATP binding cassette subfamily [K05673]
- ABCG2 (100016629): ATP binding cassette subfamily G member 2 (Junior blood group) [K05681]
- IKBKB (100033031): inhibitor of nuclear factor kappa [K07209; EC 2.7.11.10]
- IKBKG (100022918): inhibitor of nuclear factor kappa [K07210]
- GART (100026350): phosphoribosylglycinamide formyltransferase, phosphoribosylglycinamide synthetase, phosphoribosylaminoimidazole synthetase [K11787; EC 6.3.4.13, 2.1.2.2, 6.3.3.1]
- 100015543: folate receptor alpha-like [K13649]
- 100015612: folate receptor alpha-like [K13649]
- 100015645: folate receptor alpha-like [K13649]
- SLC19A1 (100031937): solute carrier family 19 (folate transporter), member 1 [K14609]
- SLC46A1 (100024595): MFS transporter, PCFT/HCP family, solute carrier family 46 (folate transporter), member 1 [K14613]
- MTHFR (100018128): methylenetetrahydrofolate reductase [K25004; EC 1.5.1.53]
